LOC104104562 targets (part 4 of 6)
Nicotiana tomentosiformis, PlantRegMap

Genes with the motif in their promoter, continued:
LOC104103562, LOC104103569, LOC104103573, LOC104103580, LOC104103581, LOC104103585, LOC104103586, LOC104103588, LOC104103593, LOC104103600, LOC104103606, LOC104103615, LOC104103635, LOC104103639, LOC104103640, LOC104103647, LOC104103648, LOC104103649, LOC104103650, LOC104103657, LOC104103661, LOC104103669, LOC104103671, LOC104103675, LOC104103679,
LOC104103682, LOC104103683, LOC104103685, LOC104103686, LOC104103694, LOC104103698, LOC104103703, LOC104103706, LOC104103709, LOC104103710, LOC104103712, LOC104103713, LOC104103714, LOC104103716, LOC104103717, LOC104103720, LOC104103723, LOC104103724, LOC104103726, LOC104103727, LOC104103729, LOC104103732, LOC104103736, LOC104103737, LOC104103743,
LOC104103745, LOC104103749, LOC104103750, LOC104103751, LOC104103752, LOC104103754, LOC104103757, LOC104103763, LOC104103768, LOC104103774, LOC104103777, LOC104103781, LOC104103786, LOC104103788, LOC104103789, LOC104103791, LOC104103795, LOC104103801, LOC104103807, LOC104103814, LOC104103818, LOC104103819, LOC104103830, LOC104103832, LOC104103835,
LOC104103838, LOC104103842, LOC104103846, LOC104103867, LOC104103881, LOC104103882, LOC104103887, LOC104103891, LOC104103903, LOC104103904, LOC104103907, LOC104103908, LOC104103909, LOC104103911, LOC104103913, LOC104103918, LOC104103919, LOC104103920, LOC104103923, LOC104103925, LOC104103938, LOC104103943, LOC104103949, LOC104103957, LOC104103962,
LOC104103963, LOC104103964, LOC104103975, LOC104103977, LOC104103981, LOC104103989, LOC104103991, LOC104104001, LOC104104002, LOC104104009, LOC104104014, LOC104104015, LOC104104021, LOC104104022, LOC104104028, LOC104104029, LOC104104030, LOC104104035, LOC104104040, LOC104104051, LOC104104053, LOC104104056, LOC104104058, LOC104104059, LOC104104060,
LOC104104065, LOC104104069, LOC104104074, LOC104104075, LOC104104076, LOC104104089, LOC104104091, LOC104104093, LOC104104098, LOC104104102, LOC104104104, LOC104104109, LOC104104113, LOC104104115, LOC104104118, LOC104104121, LOC104104127, LOC104104130, LOC104104131, LOC104104135, LOC104104136, LOC104104138, LOC104104143, LOC104104151, LOC104104153,
LOC104104154, LOC104104161, LOC104104162, LOC104104164, LOC104104166, LOC104104184, LOC104104189, LOC104104191, LOC104104194, LOC104104198, LOC104104200, LOC104104201, LOC104104204, LOC104104208, LOC104104218, LOC104104221, LOC104104223, LOC104104224, LOC104104226, LOC104104228, LOC104104240, LOC104104241, LOC104104243, LOC104104247, LOC104104251,
LOC104104255, LOC104104257, LOC104104258, LOC104104263, LOC104104266, LOC104104268, LOC104104269, LOC104104273, LOC104104275, LOC104104276, LOC104104280, LOC104104282, LOC104104284, LOC104104287, LOC104104292, LOC104104293, LOC104104295, LOC104104297, LOC104104298, LOC104104302, LOC104104303, LOC104104308, LOC104104309, LOC104104310, LOC104104311,
LOC104104315, LOC104104317, LOC104104318, LOC104104319, LOC104104322, LOC104104325, LOC104104329, LOC104104330, LOC104104331, LOC104104333, LOC104104334, LOC104104335, LOC104104341, LOC104104351, LOC104104358, LOC104104364, LOC104104365, LOC104104366, LOC104104371, LOC104104372, LOC104104373, LOC104104374, LOC104104376, LOC104104384, LOC104104387,
LOC104104395, LOC104104399, LOC104104409, LOC104104410, LOC104104419, LOC104104420, LOC104104422, LOC104104428, LOC104104429, LOC104104430, LOC104104441, LOC104104444, LOC104104445, LOC104104451, LOC104104454, LOC104104459, LOC104104460, LOC104104462, LOC104104463, LOC104104471, LOC104104481, LOC104104486, LOC104104487, LOC104104499, LOC104104503,
LOC104104506, LOC104104522, LOC104104523, LOC104104528, LOC104104529, LOC104104535, LOC104104536, LOC104104539, LOC104104541, LOC104104544, LOC104104545, LOC104104546, LOC104104550, LOC104104553, LOC104104556, LOC104104559, LOC104104561, LOC104104562, LOC104104565, LOC104104566, LOC104104570, LOC104104573, LOC104104574, LOC104104575, LOC104104576,
LOC104104578, LOC104104584, LOC104104587, LOC104104589, LOC104104592, LOC104104595, LOC104104599, LOC104104608, LOC104104611, LOC104104614, LOC104104615, LOC104104617, LOC104104630, LOC104104632, LOC104104634, LOC104104641, LOC104104643, LOC104104650, LOC104104653, LOC104104654, LOC104104655, LOC104104657, LOC104104666, LOC104104667, LOC104104668,
LOC104104670, LOC104104676, LOC104104680, LOC104104681, LOC104104686, LOC104104687, LOC104104691, LOC104104695, LOC104104696, LOC104104715, LOC104104717, LOC104104718, LOC104104720, LOC104104724, LOC104104729, LOC104104731, LOC104104734, LOC104104735, LOC104104740, LOC104104745, LOC104104747, LOC104104750, LOC104104751, LOC104104752, LOC104104755,
LOC104104757, LOC104104773, LOC104104776, LOC104104777, LOC104104778, LOC104104782, LOC104104787, LOC104104788, LOC104104790, LOC104104791, LOC104104792, LOC104104794, LOC104104796, LOC104104797, LOC104104804, LOC104104807, LOC104104808, LOC104104811, LOC104104819, LOC104104825, LOC104104827, LOC104104828, LOC104104830, LOC104104836, LOC104104839,
LOC104104841, LOC104104845, LOC104104847, LOC104104850, LOC104104851, LOC104104853, LOC104104854, LOC104104857, LOC104104866, LOC104104867, LOC104104870, LOC104104873, LOC104104879, LOC104104882, LOC104104888, LOC104104889, LOC104104893, LOC104104897, LOC104104900, LOC104104904, LOC104104908, LOC104104918, LOC104104919, LOC104104926, LOC104104927,
LOC104104929, LOC104104931, LOC104104932, LOC104104937, LOC104104938, LOC104104940, LOC104104945, LOC104104946, LOC104104947, LOC104104951, LOC104104952, LOC104104954, LOC104104955, LOC104104956, LOC104104959, LOC104104960, LOC104104966, LOC104104967, LOC104104971, LOC104104974, LOC104104975, LOC104104979, LOC104104982, LOC104104984, LOC104104991,
LOC104104993, LOC104104997, LOC104104998, LOC104105000, LOC104105004, LOC104105010, LOC104105022, LOC104105023, LOC104105026, LOC104105032, LOC104105039, LOC104105041, LOC104105043, LOC104105050, LOC104105051, LOC104105053, LOC104105058, LOC104105059, LOC104105061, LOC104105066, LOC104105068, LOC104105076, LOC104105081, LOC104105086, LOC104105087,
LOC104105088, LOC104105089, LOC104105091, LOC104105095, LOC104105101, LOC104105103, LOC104105104, LOC104105107, LOC104105109, LOC104105124, LOC104105136, LOC104105138, LOC104105139, LOC104105144, LOC104105154, LOC104105157, LOC104105158, LOC104105159, LOC104105163, LOC104105169, LOC104105182, LOC104105183, LOC104105189, LOC104105190, LOC104105191,
LOC104105192, LOC104105194, LOC104105196, LOC104105198, LOC104105199, LOC104105203, LOC104105204, LOC104105221, LOC104105226, LOC104105228, LOC104105236, LOC104105238, LOC104105240, LOC104105249, LOC104105262, LOC104105264, LOC104105268, LOC104105269, LOC104105270, LOC104105272, LOC104105274, LOC104105280, LOC104105284, LOC104105286, LOC104105289,
LOC104105299, LOC104105324, LOC104105326, LOC104105339, LOC104105340, LOC104105342, LOC104105348, LOC104105366, LOC104105368, LOC104105370, LOC104105374, LOC104105377, LOC104105378, LOC104105380, LOC104105387, LOC104105389, LOC104105392, LOC104105393, LOC104105398, LOC104105399, LOC104105405, LOC104105406, LOC104105407, LOC104105408, LOC104105411,
LOC104105420, LOC104105421, LOC104105422, LOC104105426, LOC104105435, LOC104105437, LOC104105440, LOC104105442, LOC104105447, LOC104105448, LOC104105449, LOC104105453, LOC104105456, LOC104105461, LOC104105466, LOC104105467, LOC104105468, LOC104105469, LOC104105477, LOC104105478, LOC104105481, LOC104105487, LOC104105488, LOC104105490, LOC104105493,
LOC104105496, LOC104105503, LOC104105505, LOC104105506, LOC104105508, LOC104105509, LOC104105511, LOC104105517, LOC104105518, LOC104105519, LOC104105520, LOC104105522, LOC104105523, LOC104105524, LOC104105525, LOC104105526, LOC104105533, LOC104105538, LOC104105539, LOC104105542, LOC104105547, LOC104105552, LOC104105557, LOC104105561, LOC104105566,
LOC104105574, LOC104105576, LOC104105577, LOC104105580, LOC104105581, LOC104105583, LOC104105590, LOC104105591, LOC104105595, LOC104105598, LOC104105599, LOC104105602, LOC104105605, LOC104105606, LOC104105610, LOC104105615, LOC104105619, LOC104105622, LOC104105627, LOC104105632, LOC104105646, LOC104105647, LOC104105651, LOC104105652, LOC104105664,
LOC104105672, LOC104105673, LOC104105676, LOC104105679, LOC104105682, LOC104105694, LOC104105702, LOC104105710, LOC104105712, LOC104105715, LOC104105720, LOC104105729, LOC104105733, LOC104105734, LOC104105738, LOC104105741, LOC104105742, LOC104105747, LOC104105749, LOC104105757, LOC104105758, LOC104105761, LOC104105762, LOC104105764, LOC104105768,
LOC104105769, LOC104105776, LOC104105777, LOC104105778, LOC104105779, LOC104105780, LOC104105783, LOC104105791, LOC104105794, LOC104105795, LOC104105797, LOC104105805, LOC104105810, LOC104105811, LOC104105815, LOC104105817, LOC104105819, LOC104105824, LOC104105833, LOC104105834, LOC104105836, LOC104105857, LOC104105861, LOC104105865, LOC104105867,
LOC104105868, LOC104105876, LOC104105879, LOC104105884, LOC104105889, LOC104105892, LOC104105898, LOC104105899, LOC104105902, LOC104105910, LOC104105914, LOC104105915, LOC104105928, LOC104105930, LOC104105932, LOC104105933, LOC104105934, LOC104105942, LOC104105943, LOC104105944, LOC104105945, LOC104105946, LOC104105950, LOC104105953, LOC104105957,
LOC104105959, LOC104105960, LOC104105962, LOC104105964, LOC104105968, LOC104105972, LOC104105975, LOC104105976, LOC104105983, LOC104105991, LOC104105996, LOC104106011, LOC104106015, LOC104106020, LOC104106023, LOC104106024, LOC104106025, LOC104106026, LOC104106028, LOC104106029, LOC104106031, LOC104106035, LOC104106037, LOC104106042, LOC104106046,
LOC104106055, LOC104106057, LOC104106065, LOC104106067, LOC104106069, LOC104106070, LOC104106071, LOC104106073, LOC104106074, LOC104106077, LOC104106080, LOC104106083, LOC104106099, LOC104106103, LOC104106104, LOC104106107, LOC104106112, LOC104106114, LOC104106115, LOC104106116, LOC104106122, LOC104106123, LOC104106125, LOC104106126, LOC104106136,
LOC104106137, LOC104106144, LOC104106145, LOC104106146, LOC104106148, LOC104106150, LOC104106160, LOC104106166, LOC104106177, LOC104106179, LOC104106181, LOC104106182, LOC104106187, LOC104106188, LOC104106194, LOC104106203, LOC104106211, LOC104106212, LOC104106213, LOC104106214, LOC104106216, LOC104106220, LOC104106226, LOC104106231, LOC104106233,
LOC104106235, LOC104106239, LOC104106242, LOC104106243, LOC104106245, LOC104106246, LOC104106249, LOC104106253, LOC104106255, LOC104106261, LOC104106265, LOC104106267, LOC104106274, LOC104106281, LOC104106284, LOC104106285, LOC104106290, LOC104106292, LOC104106293, LOC104106295, LOC104106296, LOC104106298, LOC104106305, LOC104106307, LOC104106309,
LOC104106310, LOC104106314, LOC104106316, LOC104106317, LOC104106322, LOC104106332, LOC104106335, LOC104106336, LOC104106340, LOC104106341, LOC104106345, LOC104106348, LOC104106351, LOC104106352, LOC104106357, LOC104106358, LOC104106364, LOC104106368, LOC104106374, LOC104106376, LOC104106378, LOC104106379, LOC104106381, LOC104106386, LOC104106387,
LOC104106393, LOC104106397, LOC104106401, LOC104106408, LOC104106413, LOC104106415, LOC104106423, LOC104106428, LOC104106433, LOC104106435, LOC104106438, LOC104106444, LOC104106445, LOC104106455, LOC104106456, LOC104106457, LOC104106458, LOC104106459, LOC104106474, LOC104106476, LOC104106482, LOC104106483, LOC104106485, LOC104106488, LOC104106493,
LOC104106495, LOC104106496, LOC104106499, LOC104106501, LOC104106504, LOC104106506, LOC104106512, LOC104106514, LOC104106516, LOC104106517, LOC104106523, LOC104106529, LOC104106539, LOC104106540, LOC104106542, LOC104106545, LOC104106555, LOC104106556, LOC104106564, LOC104106565, LOC104106571, LOC104106572, LOC104106576, LOC104106584, LOC104106588,
LOC104106591, LOC104106592, LOC104106594, LOC104106596, LOC104106600, LOC104106607, LOC104106612, LOC104106614, LOC104106616, LOC104106629, LOC104106630, LOC104106633, LOC104106634, LOC104106639, LOC104106640, LOC104106643, LOC104106646, LOC104106653, LOC104106655, LOC104106660, LOC104106664, LOC104106665, LOC104106671, LOC104106672, LOC104106674,
LOC104106676, LOC104106685, LOC104106686, LOC104106704, LOC104106709, LOC104106710, LOC104106711, LOC104106712, LOC104106714, LOC104106715, LOC104106716, LOC104106722, LOC104106725, LOC104106726, LOC104106733, LOC104106740, LOC104106741, LOC104106742, LOC104106745, LOC104106751, LOC104106752, LOC104106756, LOC104106763, LOC104106765, LOC104106769,
LOC104106776, LOC104106785, LOC104106786, LOC104106790, LOC104106791, LOC104106792, LOC104106797, LOC104106800, LOC104106805, LOC104106809, LOC104106814, LOC104106815, LOC104106820, LOC104106823, LOC104106825, LOC104106829, LOC104106832, LOC104106837, LOC104106852, LOC104106854, LOC104106857, LOC104106865, LOC104106873, LOC104106875, LOC104106880,
LOC104106883, LOC104106884, LOC104106896, LOC104106899, LOC104106904, LOC104106905, LOC104106907, LOC104106915, LOC104106916, LOC104106921, LOC104106925, LOC104106929, LOC104106932, LOC104106934, LOC104106936, LOC104106937, LOC104106945, LOC104106946, LOC104106951, LOC104106953, LOC104106954, LOC104106958, LOC104106960, LOC104106965, LOC104106968,
LOC104106972, LOC104106974, LOC104106985, LOC104106986, LOC104106994, LOC104106995, LOC104106996, LOC104107001, LOC104107002, LOC104107007, LOC104107008, LOC104107010, LOC104107017, LOC104107019, LOC104107024, LOC104107027, LOC104107032, LOC104107039, LOC104107042, LOC104107048, LOC104107053, LOC104107059, LOC104107060, LOC104107063, LOC104107065,
LOC104107069, LOC104107073, LOC104107075, LOC104107076, LOC104107080, LOC104107087, LOC104107092, LOC104107096, LOC104107098, LOC104107108, LOC104107109, LOC104107116, LOC104107120, LOC104107121, LOC104107124, LOC104107128, LOC104107130, LOC104107132, LOC104107133, LOC104107134, LOC104107139, LOC104107144, LOC104107146, LOC104107150, LOC104107151,
LOC104107155, LOC104107160, LOC104107164, LOC104107165, LOC104107170, LOC104107175, LOC104107177, LOC104107182, LOC104107183, LOC104107184, LOC104107186, LOC104107189, LOC104107191, LOC104107198, LOC104107200, LOC104107205, LOC104107216, LOC104107221, LOC104107226, LOC104107227, LOC104107232, LOC104107237, LOC104107241, LOC104107242, LOC104107246,
LOC104107248, LOC104107251, LOC104107255, LOC104107260, LOC104107261, LOC104107262, LOC104107263, LOC104107264, LOC104107265, LOC104107270, LOC104107278, LOC104107287, LOC104107290, LOC104107291, LOC104107292, LOC104107295, LOC104107296, LOC104107298, LOC104107300, LOC104107307, LOC104107308, LOC104107314, LOC104107316, LOC104107318, LOC104107321,
LOC104107322, LOC104107331, LOC104107332, LOC104107335, LOC104107339, LOC104107345, LOC104107348, LOC104107349, LOC104107350, LOC104107352, LOC104107354, LOC104107355, LOC104107357, LOC104107359, LOC104107361, LOC104107362, LOC104107369, LOC104107371, LOC104107374, LOC104107375, LOC104107380, LOC104107391, LOC104107392, LOC104107393, LOC104107395,
LOC104107417, LOC104107418, LOC104107426, LOC104107436, LOC104107438, LOC104107439, LOC104107446, LOC104107451, LOC104107458, LOC104107465, LOC104107468, LOC104107470, LOC104107471, LOC104107476, LOC104107481, LOC104107486, LOC104107490, LOC104107492, LOC104107496, LOC104107502, LOC104107504, LOC104107506, LOC104107508, LOC104107514, LOC104107518,
LOC104107519, LOC104107524, LOC104107529, LOC104107532, LOC104107534, LOC104107537, LOC104107555, LOC104107556, LOC104107562, LOC104107565, LOC104107567, LOC104107569, LOC104107580, LOC104107582, LOC104107585, LOC104107598, LOC104107599, LOC104107601, LOC104107602, LOC104107611, LOC104107614, LOC104107615, LOC104107618, LOC104107620, LOC104107632,
LOC104107635, LOC104107638, LOC104107641, LOC104107642, LOC104107643, LOC104107644, LOC104107656, LOC104107662, LOC104107665, LOC104107666, LOC104107667, LOC104107670, LOC104107687, LOC104107692, LOC104107695, LOC104107699, LOC104107701, LOC104107705, LOC104107713, LOC104107714, LOC104107724, LOC104107726, LOC104107727, LOC104107737, LOC104107748,
LOC104107752, LOC104107757, LOC104107764, LOC104107766, LOC104107768, LOC104107769, LOC104107772, LOC104107773, LOC104107774, LOC104107780, LOC104107786, LOC104107789, LOC104107790, LOC104107792, LOC104107793, LOC104107795, LOC104107801, LOC104107803, LOC104107805, LOC104107812, LOC104107815, LOC104107817, LOC104107821, LOC104107822, LOC104107826,
LOC104107834, LOC104107840, LOC104107841, LOC104107843, LOC104107844, LOC104107853, LOC104107859, LOC104107860, LOC104107861, LOC104107863, LOC104107864, LOC104107881, LOC104107882, LOC104107886, LOC104107887, LOC104107889, LOC104107893, LOC104107895, LOC104107898, LOC104107900, LOC104107902, LOC104107904, LOC104107907, LOC104107910, LOC104107920,
LOC104107921, LOC104107925, LOC104107941, LOC104107960, LOC104107962, LOC104107966, LOC104107970, LOC104107974, LOC104107978, LOC104107979, LOC104107980, LOC104107989, LOC104107991, LOC104107993, LOC104107994, LOC104108005, LOC104108006, LOC104108012, LOC104108015, LOC104108021, LOC104108022, LOC104108025, LOC104108027, LOC104108037, LOC104108040,
LOC104108043, LOC104108048, LOC104108064, LOC104108066, LOC104108071, LOC104108074, LOC104108075, LOC104108086, LOC104108087, LOC104108089, LOC104108094, LOC104108096, LOC104108097, LOC104108100, LOC104108106, LOC104108107, LOC104108112, LOC104108122, LOC104108126, LOC104108131, LOC104108142, LOC104108146, LOC104108148, LOC104108149, LOC104108151,
LOC104108158, LOC104108159, LOC104108161, LOC104108168, LOC104108171, LOC104108176, LOC104108178, LOC104108179, LOC104108183, LOC104108187, LOC104108189, LOC104108197, LOC104108205, LOC104108216, LOC104108217, LOC104108218, LOC104108220, LOC104108234, LOC104108235, LOC104108236, LOC104108239, LOC104108240, LOC104108241, LOC104108243, LOC104108246,
LOC104108248, LOC104108252, LOC104108254, LOC104108257, LOC104108258, LOC104108261, LOC104108267, LOC104108286, LOC104108287, LOC104108288, LOC104108296, LOC104108298, LOC104108302, LOC104108304, LOC104108307, LOC104108308, LOC104108309, LOC104108311, LOC104108313, LOC104108314, LOC104108315, LOC104108317, LOC104108318, LOC104108324, LOC104108327,
LOC104108328, LOC104108337, LOC104108342, LOC104108347, LOC104108348, LOC104108352, LOC104108355, LOC104108357, LOC104108363, LOC104108368, LOC104108370, LOC104108371, LOC104108372, LOC104108374, LOC104108377, LOC104108378, LOC104108381, LOC104108382, LOC104108385, LOC104108389, LOC104108394, LOC104108395, LOC104108403, LOC104108404, LOC104108407,
LOC104108413, LOC104108417, LOC104108418, LOC104108428, LOC104108429, LOC104108430, LOC104108432, LOC104108433, LOC104108442, LOC104108461, LOC104108475, LOC104108478, LOC104108480, LOC104108485, LOC104108486, LOC104108490, LOC104108491, LOC104108496, LOC104108498, LOC104108499, LOC104108508, LOC104108510, LOC104108517, LOC104108520, LOC104108522,
LOC104108525, LOC104108527, LOC104108532, LOC104108539, LOC104108543, LOC104108555, LOC104108556, LOC104108557, LOC104108563, LOC104108570, LOC104108572, LOC104108588, LOC104108591, LOC104108592, LOC104108593, LOC104108594, LOC104108595, LOC104108598, LOC104108600, LOC104108603, LOC104108606, LOC104108619, LOC104108620, LOC104108626, LOC104108628,
LOC104108630, LOC104108634, LOC104108635, LOC104108637, LOC104108641, LOC104108642, LOC104108644, LOC104108645, LOC104108647, LOC104108648, LOC104108649, LOC104108652, LOC104108653, LOC104108658, LOC104108659, LOC104108661, LOC104108666, LOC104108668, LOC104108671, LOC104108672, LOC104108675, LOC104108680, LOC104108690, LOC104108691, LOC104108696,
LOC104108698, LOC104108707, LOC104108712, LOC104108715, LOC104108716, LOC104108718, LOC104108724, LOC104108725, LOC104108730, LOC104108731, LOC104108732, LOC104108734, LOC104108738, LOC104108745, LOC104108746, LOC104108747, LOC104108749, LOC104108757, LOC104108758, LOC104108765, LOC104108766, LOC104108769, LOC104108781, LOC104108785, LOC104108786,
LOC104108788, LOC104108791, LOC104108795, LOC104108797, LOC104108801, LOC104108809, LOC104108815, LOC104108818, LOC104108825, LOC104108834, LOC104108839, LOC104108842, LOC104108856, LOC104108859, LOC104108863, LOC104108864, LOC104108869, LOC104108873, LOC104108877, LOC104108878, LOC104108883, LOC104108884, LOC104108885, LOC104108886, LOC104108896,
LOC104108902, LOC104108904, LOC104108905, LOC104108908, LOC104108913, LOC104108919, LOC104108920, LOC104108927, LOC104108930, LOC104108931, LOC104108934, LOC104108935, LOC104108936, LOC104108948, LOC104108949, LOC104108951, LOC104108952, LOC104108953, LOC104108955, LOC104108959, LOC104108960, LOC104108964, LOC104108975, LOC104108980, LOC104108981,
LOC104108984, LOC104108986, LOC104108987, LOC104108999, LOC104109002, LOC104109013, LOC104109015, LOC104109022, LOC104109029, LOC104109030, LOC104109031, LOC104109040, LOC104109042, LOC104109044, LOC104109048, LOC104109049, LOC104109053, LOC104109056, LOC104109057, LOC104109061, LOC104109062, LOC104109064, LOC104109066, LOC104109067, LOC104109068,
LOC104109070, LOC104109072, LOC104109073, LOC104109076, LOC104109078, LOC104109080, LOC104109082, LOC104109087, LOC104109092, LOC104109096, LOC104109101, LOC104109106, LOC104109107, LOC104109110, LOC104109115, LOC104109120, LOC104109121, LOC104109122, LOC104109125, LOC104109126, LOC104109127, LOC104109128, LOC104109130, LOC104109133, LOC104109134,
LOC104109136, LOC104109140, LOC104109141, LOC104109144, LOC104109145, LOC104109146, LOC104109159, LOC104109160, LOC104109161, LOC104109162, LOC104109164, LOC104109167, LOC104109168, LOC104109173, LOC104109174, LOC104109176, LOC104109179, LOC104109188, LOC104109189, LOC104109196, LOC104109200, LOC104109203, LOC104109207, LOC104109208, LOC104109209,
LOC104109210, LOC104109219, LOC104109220, LOC104109222, LOC104109223, LOC104109225, LOC104109226, LOC104109233, LOC104109239, LOC104109244, LOC104109247, LOC104109248, LOC104109252, LOC104109254, LOC104109255, LOC104109256, LOC104109258, LOC104109262, LOC104109268, LOC104109269, LOC104109270, LOC104109274, LOC104109275, LOC104109276, LOC104109280,
LOC104109290, LOC104109291, LOC104109295, LOC104109296, LOC104109298, LOC104109304, LOC104109305, LOC104109311, LOC104109317, LOC104109321, LOC104109323, LOC104109327, LOC104109330, LOC104109335, LOC104109337, LOC104109340, LOC104109341, LOC104109349, LOC104109356, LOC104109359, LOC104109363, LOC104109364, LOC104109367, LOC104109368, LOC104109369,
LOC104109381, LOC104109386, LOC104109391, LOC104109392, LOC104109394, LOC104109395, LOC104109398, LOC104109399, LOC104109410, LOC104109413, LOC104109420, LOC104109421, LOC104109424, LOC104109428, LOC104109434, LOC104109446, LOC104109456, LOC104109463, LOC104109468, LOC104109476, LOC104109477, LOC104109478, LOC104109483, LOC104109486, LOC104109487,
LOC104109490, LOC104109493, LOC104109499, LOC104109504, LOC104109505, LOC104109509, LOC104109512, LOC104109514, LOC104109516, LOC104109520, LOC104109524, LOC104109530, LOC104109535, LOC104109538, LOC104109539, LOC104109541, LOC104109543, LOC104109551, LOC104109556, LOC104109557, LOC104109562, LOC104109569, LOC104109570, LOC104109583, LOC104109584,
LOC104109588, LOC104109597, LOC104109601, LOC104109603, LOC104109606, LOC104109609, LOC104109610, LOC104109612, LOC104109617, LOC104109627, LOC104109628, LOC104109629, LOC104109630, LOC104109631, LOC104109632, LOC104109634, LOC104109635, LOC104109639, LOC104109642, LOC104109643, LOC104109649, LOC104109653, LOC104109656, LOC104109660, LOC104109668,
LOC104109669, LOC104109672, LOC104109678, LOC104109680, LOC104109686, LOC104109690, LOC104109692, LOC104109695, LOC104109697, LOC104109708, LOC104109712, LOC104109716, LOC104109717, LOC104109721, LOC104109722, LOC104109723, LOC104109729, LOC104109731, LOC104109733, LOC104109735, LOC104109736, LOC104109737, LOC104109747, LOC104109748, LOC104109751,
LOC104109752, LOC104109757, LOC104109759, LOC104109764, LOC104109765, LOC104109768, LOC104109772, LOC104109775, LOC104109785, LOC104109790, LOC104109794, LOC104109796, LOC104109802, LOC104109804, LOC104109806, LOC104109818, LOC104109821, LOC104109831, LOC104109832, LOC104109838, LOC104109840, LOC104109841, LOC104109849, LOC104109856, LOC104109862,
LOC104109865, LOC104109876, LOC104109882, LOC104109887, LOC104109888, LOC104109889, LOC104109891, LOC104109892, LOC104109898, LOC104109903, LOC104109907, LOC104109909, LOC104109910, LOC104109911, LOC104109915, LOC104109921, LOC104109922, LOC104109923, LOC104109928, LOC104109933, LOC104109934, LOC104109941, LOC104109946, LOC104109955, LOC104109960
